One subsystem of EMBL GEMs Paenibacillus dendritiformis C454, a genome-scale metabolic model of Paenibacillus dendritiformis C454: 4 reactions and 4 genes.
The model file names no subsystems; reactions are grouped by the subsystem or pathway that their identifiers have in BiGG, VMH, KEGG or MetaCyc, so a group may be only a fragment of its pathway.

1. DCMP deaminase, EC 3.5.4.12
   DCMP + H+ + H2O <-> DUMP + Ammonium  (cytosol)
   Genes: WP_040730788.1

2. Thymidylate synthase (FAD dependent), EC 2.1.1.148
   DUMP + H+ + 5,10-Methylenetetrahydrofolate + NADPH -> DTMP + NADP+ + 5,6,7,8-Tetrahydrofolate  (cytosol)
   Genes: WP_006679353.1

3. Pyrimidine-nucleoside phosphorylase (cytosine), EC 2.4.2.2
   Cytosine + Alpha-D-Ribose 1-phosphate -> Cytidine + Phosphate  (cytosol)
   Genes: WP_006679498.1

4. Uridine kinase (ITP:Uridine), EC 2.7.1.48
   ITP + Uridine -> H+ + IDP + UMP  (cytosol)
   Genes: WP_006678306.1

Subsystem: Pyrimidine metabolism